FMN biosynthesis in Halomonas daqiaonensis

Class: Cofactor biosynthesis. Proteins placed by automatic annotation (unreviewed entries).

Sub-pathway: FMN from riboflavin (ATP route)
Step 1 of 1: riboflavin kinase (EC 2.7.1.26); FAD synthase (EC 2.7.7.2). Genes: SAMN04488129_11610 (A0A1H7T0J6)
  riboflavin + ATP = FMN + ADP + H(+) [RHEA:14357]
  FMN + ATP + H(+) = FAD + diphosphate [RHEA:17237]
